10090 (GEMsforTrophicLevels): Glycosphingolipid metabolism
Organism: Mus musculus
24 reactions and 74 genes.

- glucosylceramide pool + H2O => ceramide pool + glucose in the lysosome. HMR_0787 (EC 3.2.1.45), encoded by Gba1 or Sapcd1.
- H2O + SM pool => ceramide pool + H+ + phosphocholine in the lysosome. HMR_0797 (EC 3.1.4.12), encoded by Smpd4 or Smpd2 or Smpd3 or Smpd1 or Enpp7.
- globoside + H2O => globotriaosylceramide + N-acetylgalactosamine in the lysosome. Beta-N-Acetylhexosaminidase (EC 3.2.1.52), encoded by Hexb or Hexa or Hexd.
- globotriaosylceramide + H2O => galactose + LacCer pool in the lysosome. HMR_0804 (EC 3.2.1.52), encoded by Hexb or Hexa or Hexd.
- GM1 + H2O => galactose + GM2 in the lysosome. HMR_0832 (EC 3.2.1.23), encoded by Glb1l and Lct and Glb1 and Tmppe.
- GM2 + GM2A => GM2A-GM2 in the lysosome. HMR 0835, encoded by Gm2a.
- GM2A-GM2 + H2O => GM2A + GM3 + N-acetylgalactosamine in the lysosome. Beta-N-Acetylhexosaminidase (EC 3.2.1.52), encoded by Hexb or Hexa or Hexd.
- GM3 + H2O => LacCer pool + N-acetylneuraminate in the lysosome. HMR_0826 (EC 3.2.1.18), encoded by Neu1 or Neu4 or Neu3 or Neu2.
- H2O + GM4 => D-galactosyl-N-acylsphingosine + H+ + N-acetylneuraminate in the lysosome. HMR_0834 (EC 3.2.1.18), encoded by Neu1 or Neu4 or Neu3 or Ticrr or Neu2.
- D-galactosyl-N-acylsphingosine + PAPS => H+ + PAP + sulfatide in the lysosome. HMR_0792 (EC 2.8.2.11), encoded by Gal3st1.
- H2O + sulfatide => D-galactosyl-N-acylsphingosine + H+ + sulfate in the lysosome. HMR_0790 (EC 3.1.6.8), encoded by Arsa.
- D-galactosyl-N-acylsphingosine + H2O => ceramide pool + glucose in the lysosome. Galactosylceramidase (EC 3.2.1.46), encoded by Galc.
- H2O + psychosine => galactose + sphingosine in the lysosome. HMR_0914 (EC 3.2.1.46), encoded by Galc. PMID 8281145.
- PAPS + psychosine <=> H+ + PAP + psychosine sulfate in the cytosol. HMR_0915 (EC 2.8.2.11), encoded by Gal3st1. PMID 1330860.
- ceramide pool + UDP-galactose => D-galactosyl-N-acylsphingosine + H+ + UDP in the cytosol. HMR_0919 (EC 2.4.1.45), encoded by Ugt8a. PMID 9125199, 423891.
- D-galactosyl-N-acylsphingosine + UDP-galactose => digalactosylceramide + H+ + UDP in the cytosol. HMR_0924 (EC 2.4.1.-), encoded by B4galnt2 or B4galt5 or Glt8d2 or B4galt7 or Glt8d1 or B3gnt5 or B4galt4 or Gbgt1 or B4galt1 or B4galt2 or ENSMUSG00000028700 or Galntl5 or B3gnt4 or Galnt7 or B3gnt3 or Stt3a or Stt3b or B3galt2 or Poglut1 or Ogt or B3galt1 or Mgat4d or Glt6d1 or Fut7 or Uggt1 or A4gnt or B3galnt2 or Pofut4 or Alg1 or B4galnt3 or Uggt2 or Pigv or Mgat5b or Pofut3 or Qtgal or Fut4 or Pigm or B3gnt2 or B3glct or B4galt3 or Fut9 or B4galnt4 or B4galt6 or B3gnt8 or B3gnt9 or B3gnt6 or Gcnt7 or B3galt5 or B3gnt7 or Pigb. PMID 7930586.
- ceramide pool + UDP-galactose => D-galactosyl-N-acylsphingosine + H+ + UDP in the Golgi apparatus. HMR_0920 (EC 2.4.1.45), encoded by Ugt8a. PMID 9125199, 423891.
- D-galactosyl-N-acylsphingosine + UDP-galactose => digalactosylceramide + H+ + UDP in the Golgi apparatus. HMR_0925 (EC 2.4.1.-), encoded by B4galnt2 or B4galt5 or Glt8d2 or B4galt7 or Glt8d1 or B3gnt5 or B4galt4 or Gbgt1 or B4galt1 or B4galt2 or ENSMUSG00000028700 or Galntl5 or B3gnt4 or Galnt7 or B3gnt3 or Stt3a or Stt3b or B3galt2 or Poglut1 or Ogt or B3galt1 or Mgat4d or Glt6d1 or Fut7 or Uggt1 or A4gnt or B3galnt2 or Pofut4 or Alg1 or B4galnt3 or Uggt2 or Pigv or Mgat5b or Pofut3 or Qtgal or Fut4 or Pigm or B3gnt2 or B3glct or B4galt3 or Fut9 or B4galnt4 or B4galt6 or B3gnt8 or B3gnt9 or B3gnt6 or Gcnt7 or B3galt5 or B3gnt7 or Pigb. PMID 7930586.
- ceramide pool + UDP-galactose => D-galactosyl-N-acylsphingosine + H+ + UDP in the endoplasmic reticulum. HMR_0921 (EC 2.4.1.45), encoded by Ugt8a. PMID 9125199, 423891.
- glucosylceramide pool + UDP-galactose => H+ + LacCer pool + UDP in the cytosol. HMR_0926 (EC 2.4.1.-), encoded by B4galnt2 or B4galt5 or Glt8d2 or B4galt7 or Glt8d1 or B3gnt5 or B4galt4 or Gbgt1 or B4galt1 or B4galt2 or ENSMUSG00000028700 or Galntl5 or B3gnt4 or Galnt7 or B3gnt3 or Stt3a or Stt3b or B3galt2 or Poglut1 or Ogt or B3galt1 or Mgat4d or Glt6d1 or Fut7 or Uggt1 or A4gnt or B3galnt2 or Pofut4 or Alg1 or B4galnt3 or Uggt2 or Pigv or Mgat5b or Pofut3 or Qtgal or Fut4 or Pigm or B3gnt2 or B3glct or B4galt3 or Fut9 or B4galnt4 or B4galt6 or B3gnt8 or B3gnt9 or B3gnt6 or Gcnt7 or B3galt5 or B3gnt7 or Pigb. PMID 11172001.
- UDP-galactose + ceramide pool => H+ + UDP + D-galactosyl-N-acylsphingosine in the extracellular. N-Acylsphingosine Galactosyltransferase (EC 2.4.1.47), no gene assigned. PMID 423891, 9125199.
- UDP-galactose + ceramide pool => H+ + UDP + D-galactosyl-N-acylsphingosine in the nucleus. N-Acylsphingosine Galactosyltransferase (EC 2.4.1.47), no gene assigned. PMID 423891, 9125199.
- PAPS + psychosine => H+ + PAP + psychosine sulfate in the Golgi apparatus. Galactosylceramide Sulfotransferase (EC 2.8.2.11), encoded by Gal3st1. PMID 1330860.
- PAPS + Galactosyl Glucosyl Ceramide => PAP + lactosylceramide sulfate in the Golgi apparatus. Galactosylceramide Sulfotransferase (EC 2.8.2.11), encoded by Gal3st1. PMID 1330860.